Pentose and glucuronate interconversions - Ignavibacterium album
KEGG pathway ial00040
Organism: Ignavibacterium album (Prokaryotes > Bacteria > Ignavibacteriota > Ignavibacterium)
Derived from the reference map by orthology, which does not show that the pathway is active here.
Class: Metabolism > Carbohydrate metabolism

Reactions:
- UDP-glucose <=> UDP-glucuronate. UDP-glucose + H2O + 2 NAD+ <=> UDP-glucuronate + 2 NADH + 2 H+ (R00286, EC 1.1.1.22). Catalysed by UDPglucose 6-dehydrogenase: ugd (IALB_1404).
- D-Ribulose 5-phosphate <=> D-Xylulose 5-phosphate (R01529, EC 5.1.3.1). Catalysed by ribulose-phosphate 3-epimerase: rpe (IALB_1595).
- D-Ribulose 1-phosphate <=> Glycerone phosphate + Glycolaldehyde (R12696, EC 4.1.2.17). Catalysed by L-fuculose-phosphate aldolase: fucA (IALB_0731).
